Organism: Rattus norvegicus (translated from human by orthology)
Evidence: text mining, prediction, high-throughput screens or automatic expansion of pathway diagrams; not curated as such by hand

Text-mined or predicted regulation:
- Transcription factors without a cited paper, each regulates transcription of [this gene product]: Egr1, Foxa1, Tfap2c [PAZAR, DoRothEA confidence D]

Target: Treml4
Identifier: F1LU58